A KEGG organism pathway
Organism: Runella slithyformis (Prokaryotes > Bacteria > Bacteroidota > Runella)
Projected from a reference pathway through KEGG orthologs, so not all of it need apply to this organism.

[Reaction sequence 1 (genes listed for only part of it)]
(1) UDP-N-acetyl-alpha-D-glucosamine => UDP-3-O-(3-hydroxytetradecanoyl)-N-acetylglucosamine. (3R)-3-Hydroxytetradecanoyl-[acyl-carrier protein] + UDP-N-acetyl-alpha-D-glucosamine <=> Acyl-carrier protein + UDP-3-O-(3-hydroxytetradecanoyl)-N-acetylglucosamine (R04567, EC 2.3.1.129). Catalysed by UDP-N-acetylglucosamine acyltransferase: Runsl_0840.
(2) UDP-3-O-(3-hydroxytetradecanoyl)-N-acetylglucosamine => UDP-3-O-(3-hydroxytetradecanoyl)-D-glucosamine. UDP-3-O-(3-hydroxytetradecanoyl)-N-acetylglucosamine + H2O <=> UDP-3-O-(3-hydroxytetradecanoyl)-D-glucosamine + Acetate (R04587, EC 3.5.1.108). Catalysed by UDP-3-O-[3-hydroxymyristoyl] N-acetylglucosamine deacetylase / 3-hydroxyacyl-[acyl-carrier-protein] dehydratase: Runsl_0839.
(3) UDP-3-O-(3-hydroxytetradecanoyl)-D-glucosamine => UDP-2,3-bis(3-hydroxytetradecanoyl)glucosamine. UDP-3-O-(3-hydroxytetradecanoyl)-D-glucosamine + (3R)-3-Hydroxytetradecanoyl-[acyl-carrier protein] <=> UDP-2,3-bis(3-hydroxytetradecanoyl)glucosamine + Acyl-carrier protein (R04550, EC 2.3.1.191). Catalysed by UDP-3-O-[3-hydroxymyristoyl] glucosamine N-acyltransferase: Runsl_0838.
(4) UDP-2,3-bis(3-hydroxytetradecanoyl)glucosamine => Lipid X. UDP-2,3-bis(3-hydroxytetradecanoyl)glucosamine + H2O <=> UMP + Lipid X (R04549, EC 3.6.1.54). Catalysed by UDP-2,3-diacylglucosamine hydrolase: Runsl_3014.
(5) UDP-2,3-bis(3-hydroxytetradecanoyl)glucosamine + Lipid X => Lipid A disaccharide. UDP-2,3-bis(3-hydroxytetradecanoyl)glucosamine + Lipid X <=> UDP + Lipid A disaccharide (R04606, EC 2.4.1.182). Catalysed by lipid-A-disaccharide synthase: Runsl_3468.
(6) Lipid A disaccharide => 2,3,2'3'-Tetrakis(3-hydroxytetradecanoyl)-D-glucosaminyl-1,6-beta-D-glucosamine 1,4'-bisphosphate. ATP + Lipid A disaccharide <=> ADP + 2,3,2'3'-Tetrakis(3-hydroxytetradecanoyl)-D-glucosaminyl-1,6-beta-D-glucosamine 1,4'-bisphosphate (R04657, EC 2.7.1.130). Catalysed by tetraacyldisaccharide 4'-kinase: Runsl_3977.
(7) 2,3,2'3'-Tetrakis(3-hydroxytetradecanoyl)-D-glucosaminyl-1,6-beta-D-glucosamine 1,4'-bisphosphate => 3-Deoxy-D-manno-octulosonyl-lipid IV(A). 2,3,2'3'-Tetrakis(3-hydroxytetradecanoyl)-D-glucosaminyl-1,6-beta-D-glucosamine 1,4'-bisphosphate + CMP-3-deoxy-D-manno-octulosonate <=> 3-Deoxy-D-manno-octulosonyl-lipid IV(A) + CMP (R04658, EC 2.4.99.12). Catalysed by 3-deoxy-D-manno-octulosonic-acid transferase: Runsl_2893.
(8) 3-Deoxy-D-manno-octulosonyl-lipid IV(A) => KDO2-lipid IVA. 3-Deoxy-D-manno-octulosonyl-lipid IV(A) + CMP-3-deoxy-D-manno-octulosonate <=> KDO2-lipid IVA + CMP (R05074, EC 2.4.99.13). Catalysed by 3-deoxy-D-manno-octulosonic-acid transferase: Runsl_2893.
(9) KDO2-lipid IVA => Lauroyl-KDO2-lipid IV(A). Dodecanoyl-[acyl-carrier protein] + KDO2-lipid IVA <=> Lauroyl-KDO2-lipid IV(A) + Acyl-carrier protein (R05146, EC 2.3.1.241). Catalysed by Kdo2-lipid IVA lauroyltransferase/acyltransferase: Runsl_5315.
(10) Lauroyl-KDO2-lipid IV(A) => KDO2-lipid A. Reaction R05075. No gene is listed for this step.

[Further reactions]
  Octadecanoyl-[acyl-carrier protein] + H. pylori KDO2-lipid IVA <=> Stearoyl-KDO2-lipid IVA + Acyl-carrier protein (R12193, EC 2.3.1.-). Catalysed by Kdo2-lipid IVA lauroyltransferase/acyltransferase: Runsl_5315.
  3-Deoxy-D-manno-octulosonyl-lipid IV(A) + CMP-3-deoxy-D-manno-octulosonate <=> Di[3-deoxy-D-manno-octulosonyl]-lipid IV(A) + CMP (R06285, EC 2.4.99.13). Catalysed by 3-deoxy-D-manno-octulosonic-acid transferase: Runsl_2893.

This pathway is Lipopolysaccharide biosynthesis - Runella slithyformis.
KEGG pathway rsi00540
Class: Metabolism > Glycan biosynthesis and metabolism
